Clusters of the STRING functional association network
Organism: Thermococcus paralvinellae

Mixed, incl. FMN metabolic process, and PRC-barrel domain: TES1_RS05025, nfi, ribK, TES1_RS05040, TES1_RS05045, ribL, TES1_RS06915, TES1_RS06920
Mixed, incl. tRNA-binding, and EF-G domain III/V-like: rpl29, rpl5, rpl18, rpl15e, rpl1, rpl35ae, fusA, rps19e
Mixed, incl. Thiamine biosynthetic process, and D-glucuronyl C5-epimerase: TES1_RS00135, TES1_RS00140, TES1_RS01860, cytX, thiM, thiE, TES1_RS03055, TES1_RS06825, TES1_RS07405, TES1_RS07410, TES1_RS07415, TES1_RS07420, TES1_RS07425, thi4, thiC, TES1_RS10885, purO
Thiamine biosynthetic process, and Protein modification by small protein conjugation: TES1_RS00135, TES1_RS01860, cytX, thiM, thiE, TES1_RS03055, TES1_RS06825, thi4, thiC, TES1_RS10885, purO
Thiamine biosynthetic process: cytX, thiM, thiE, TES1_RS03055, thiC
D-glucuronyl C5-epimerase, and YjbQ-like superfamily: TES1_RS07405, TES1_RS07410, TES1_RS07415, TES1_RS07420, TES1_RS07425
Mostly uncharacterized, incl. ABC-2 transporter, and Glycoside transport: TES1_RS00310, TES1_RS01525, TES1_RS01530, TES1_RS04785, sppA, TES1_RS04795, TES1_RS04800, TES1_RS04895, TES1_RS04900, TES1_RS04905, TES1_RS04910, TES1_RS04915, TES1_RS05430, TES1_RS05440, TES1_RS05505, TES1_RS06470, TES1_RS06475, TES1_RS06480, nth, TES1_RS06490, TES1_RS06495, TES1_RS06500, TES1_RS06505, TES1_RS06510, TES1_RS06785, TES1_RS06790, TES1_RS06795, TES1_RS06805, TES1_RS07080, TES1_RS07400, TES1_RS07875, TES1_RS07880, relB, TES1_RS07895, TES1_RS07900, TES1_RS07905, TES1_RS08065, TES1_RS08070, TES1_RS08075, TES1_RS08080, TES1_RS08090, TES1_RS08520, TES1_RS08525, TES1_RS08530, TES1_RS08535, TES1_RS09305, TES1_RS09310
Mixed, incl. ABC-2 transporter, and Glycoside transport: TES1_RS00310, TES1_RS01525, TES1_RS01530, TES1_RS04895, TES1_RS04900, TES1_RS04905, TES1_RS04910, TES1_RS04915, TES1_RS06470, TES1_RS06475, TES1_RS06480, nth, TES1_RS06490, TES1_RS06495, TES1_RS06500, TES1_RS06505, TES1_RS06510, TES1_RS07875, TES1_RS07880, relB, TES1_RS07895, TES1_RS07900, TES1_RS07905, TES1_RS08065, TES1_RS08070, TES1_RS08075, TES1_RS08080, TES1_RS08090, TES1_RS08520, TES1_RS08525, TES1_RS08530, TES1_RS08535
Mixed, incl. Ion channel, and AP endonuclease 2: TES1_RS00310, TES1_RS01525, TES1_RS01530, TES1_RS06470, TES1_RS06475, TES1_RS06480, nth, TES1_RS06490, TES1_RS06495, TES1_RS06500, TES1_RS06505, TES1_RS06510, TES1_RS08520, TES1_RS08525, TES1_RS08530, TES1_RS08535
Mixed, incl. Ion channel, and AP endonuclease 2: TES1_RS00310, TES1_RS01525, TES1_RS01530, TES1_RS06470, TES1_RS06475, TES1_RS06480, TES1_RS06490, TES1_RS06495, TES1_RS06500, TES1_RS06505, TES1_RS06510
Mixed, incl. ABC-2 family transporter protein, and Daunorubicin resistance ABC transporter ATP-binding subunit DrrA: TES1_RS06490, TES1_RS06495, TES1_RS06500, TES1_RS06505, TES1_RS06510
Ion channel, and AP endonuclease 2: TES1_RS01525, TES1_RS01530, TES1_RS06470, TES1_RS06475, TES1_RS06480
DNA-(apurinic or apyrimidinic site) endonuclease activity, and Double-strand break repair: nth, TES1_RS08520, TES1_RS08525, TES1_RS08530, TES1_RS08535
Mixed, incl. ABC-2 transporter, and Glycoside transport: TES1_RS04895, TES1_RS04900, TES1_RS04905, TES1_RS04910, TES1_RS04915, TES1_RS07875, TES1_RS07880, relB, TES1_RS07895, TES1_RS07900, TES1_RS07905, TES1_RS08065, TES1_RS08070, TES1_RS08075, TES1_RS08080, TES1_RS08090
Mixed, incl. ABC-2 type transporter, and ABC-2 family transporter protein: TES1_RS04895, TES1_RS04900, TES1_RS04905, TES1_RS04910, TES1_RS04915, TES1_RS08065, TES1_RS08070, TES1_RS08075, TES1_RS08080, TES1_RS08090
ABC-2 type transporter, and Daunorubicin resistance ABC transporter ATP-binding subunit DrrA: TES1_RS08065, TES1_RS08070, TES1_RS08075, TES1_RS08080, TES1_RS08090
ABC-2 family transporter protein, and PEGA domain: TES1_RS04895, TES1_RS04900, TES1_RS04905, TES1_RS04910, TES1_RS04915
Mixed, incl. ABC-2 family transporter protein, and Glycoside transport: TES1_RS07875, TES1_RS07880, relB, TES1_RS07895, TES1_RS07900, TES1_RS07905
Mixed, incl. Tricarboxylic acid biosynthetic process, and Major facilitator superfamily: TES1_RS04785, sppA, TES1_RS04795, TES1_RS04800, TES1_RS05430, TES1_RS05440, TES1_RS05505, TES1_RS06785, TES1_RS06790, TES1_RS06795, TES1_RS06805, TES1_RS07080, TES1_RS07400, TES1_RS09305, TES1_RS09310
Mixed, incl. Tricarboxylic acid biosynthetic process, and 4Fe4S-binding SPASM domain: TES1_RS06785, TES1_RS06790, TES1_RS06795, TES1_RS06805, TES1_RS07080, TES1_RS07400
Mixed, incl. AI-2E family transporter, and Clp protease: TES1_RS04785, sppA, TES1_RS04795, TES1_RS04800, TES1_RS05430, TES1_RS05440, TES1_RS05505
Mixed, incl. Response to chemical, and Transition metal ion transport: TES1_RS02005, TES1_RS02010, TES1_RS02015, TES1_RS02020, feoB, TES1_RS02030, TES1_RS02165, TES1_RS03060, TES1_RS03065, pdo, nikR, TES1_RS04405, TES1_RS04450, TES1_RS04455, TES1_RS04460, TES1_RS04465, TES1_RS04470, TES1_RS04480, TES1_RS04485, TES1_RS04490, TES1_RS04495, TES1_RS05260, TES1_RS06835, TES1_RS06840, TES1_RS07275, TES1_RS07280, TES1_RS07285, TES1_RS07290, TES1_RS07320, TES1_RS07325, TES1_RS07335, TES1_RS07340, TES1_RS07345, TES1_RS07350, TES1_RS07355, TES1_RS07360, TES1_RS07365, sufB, sufC, TES1_RS07435, TES1_RS07915, trxB, TES1_RS08480, TES1_RS08485, TES1_RS09800, TES1_RS09805, TES1_RS09885
Mixed, incl. Cellular detoxification, and Iron-sulfur cluster assembly: TES1_RS02165, pdo, TES1_RS04450, TES1_RS04455, TES1_RS04460, TES1_RS04465, TES1_RS04470, TES1_RS04480, TES1_RS04485, TES1_RS04490, TES1_RS04495, TES1_RS06835, TES1_RS06840, TES1_RS07275, TES1_RS07280, TES1_RS07285, TES1_RS07290, TES1_RS07320, TES1_RS07325, TES1_RS07335, TES1_RS07340, TES1_RS07345, TES1_RS07350, TES1_RS07355, TES1_RS07360, TES1_RS07365, sufB, sufC, TES1_RS07435, trxB
Mixed, incl. Iron-sulfur cluster assembly, and Protein-disulfide reductase (NAD(P)) activity: TES1_RS02165, pdo, TES1_RS04450, TES1_RS04455, TES1_RS04460, TES1_RS04465, TES1_RS04470, TES1_RS06835, TES1_RS06840, TES1_RS07365, sufB, sufC, TES1_RS07435, trxB
2 iron, 2 sulfur cluster binding, and Thioredoxin-like fold: TES1_RS04450, TES1_RS04455, TES1_RS04460, TES1_RS04465, TES1_RS04470
Response to reactive oxygen species, and Thioredoxin domain: TES1_RS02165, pdo, TES1_RS06835, TES1_RS06840, trxB
Mixed, incl. E1-E2 ATPase, and TRASH domain: TES1_RS07275, TES1_RS07280, TES1_RS07285, TES1_RS07290, TES1_RS07320, TES1_RS07325, TES1_RS07335, TES1_RS07340, TES1_RS07345, TES1_RS07350, TES1_RS07355, TES1_RS07360
Mixed, incl. Heavy-metal-associated domain, and Fluoride transmembrane transport: TES1_RS07335, TES1_RS07340, TES1_RS07345, TES1_RS07350, TES1_RS07355, TES1_RS07360
Mixed, incl. Zinc ion transport, and Transcription regulator activity: TES1_RS02005, TES1_RS02010, TES1_RS02015, TES1_RS02020, feoB, TES1_RS02030, TES1_RS03060, TES1_RS03065, nikR, TES1_RS04405, TES1_RS05260, TES1_RS07915, TES1_RS08480, TES1_RS08485, TES1_RS09800, TES1_RS09805, TES1_RS09885
Mixed, incl. Zinc ion transport, and ABC 3 transport family: TES1_RS03060, TES1_RS03065, TES1_RS05260, TES1_RS07915, TES1_RS08485, TES1_RS09885
Mixed, incl. Ferrous iron transport protein B, and Transcriptional repressor, C-terminal: TES1_RS02005, TES1_RS02010, TES1_RS02020, feoB, TES1_RS02030
Mixed, incl. Prosthetic group metabolic process, and ThiF family: TES1_RS00400, TES1_RS00405, TES1_RS00410, mobA, wtpA, wtpB, wtpC, TES1_RS02800, TES1_RS03115, TES1_RS03740, TES1_RS04355, TES1_RS04360, moaC, TES1_RS05085, moaA, TES1_RS06130, TES1_RS06375, TES1_RS06810, TES1_RS06815, TES1_RS06820, TES1_RS07385, TES1_RS09155, TES1_RS09430, TES1_RS09435, TES1_RS09475
Prosthetic group metabolic process, and ThiF family: mobA, TES1_RS03115, TES1_RS03740, TES1_RS04355, TES1_RS04360, moaC, TES1_RS05085, moaA, TES1_RS06130, TES1_RS06375, TES1_RS06810, TES1_RS06815, TES1_RS06820, TES1_RS07385, TES1_RS09155, TES1_RS09430, TES1_RS09435, TES1_RS09475
Prosthetic group metabolic process, and ThiF family: mobA, TES1_RS03115, TES1_RS03740, TES1_RS04355, TES1_RS04360, moaC, TES1_RS05085, moaA, TES1_RS06130, TES1_RS06375, TES1_RS07385, TES1_RS09430, TES1_RS09435, TES1_RS09475
MoaB/Mog domain, and Molybdenum cofactor biosynthesis: mobA, TES1_RS04355, TES1_RS04360, moaC, moaA, TES1_RS06130
Mixed, incl. Mature ribosome assembly, and Ribosomal protein L37ae/L37e: rpl23, rpl32e, rpl34e, rpl37ae, rpl21e, eif6
ThiF family, and MoaD, archaeal-type: TES1_RS03115, TES1_RS07385, TES1_RS09430, TES1_RS09435, TES1_RS09475
Mixed, incl. Inorganic anion transmembrane transporter activity, and Oxidoreductase, molybdopterin-binding domain superfamily: TES1_RS00400, TES1_RS00405, TES1_RS00410, wtpA, wtpB, wtpC, TES1_RS02800
Mixed, incl. Periplasmic space, and ABC transporter-like, ATP-binding domain: TES1_RS00420, TES1_RS00425, TES1_RS00430, TES1_RS00435, TES1_RS00440, TES1_RS00445, TES1_RS00450, TES1_RS00455, TES1_RS00460, TES1_RS03300, TES1_RS03305, TES1_RS03310, TES1_RS03315, TES1_RS05080, TES1_RS06520, TES1_RS06525, TES1_RS06530, TES1_RS06535, TES1_RS06540, TES1_RS06545, TES1_RS06550, TES1_RS08465, TES1_RS08470, TES1_RS08475, TES1_RS09105
Mixed, incl. Periplasmic binding protein, and ABC transporter, permease protein, BtuC-like: TES1_RS00420, TES1_RS00425, TES1_RS00430, TES1_RS00435, TES1_RS00440, TES1_RS00445, TES1_RS00450, TES1_RS00455, TES1_RS00460, TES1_RS03300, TES1_RS03305, TES1_RS05080
